Organism: Davidia involucrata
Source: MapMan bin assignment (PLAZA 5.0)

Genes assigned to this bin (2):
- Dinv03385
- Dinv41712

MapMan bin: Protein biosynthesis > organelle machinery > plastidial ribosome > large ribosomal subunit proteome > component psRPL21
Identifier: 17.7.2.1.19
Parent bin: Protein biosynthesis > organelle machinery > plastidial ribosome > large ribosomal subunit proteome
